UDP-N-acetyl-alpha-D-glucosamine biosynthesis in Pneumocystis jirovecii RU7

Class: Nucleotide-sugar biosynthesis. Proteins placed by automatic annotation (unreviewed entries).

Sub-pathway: N-acetyl-alpha-D-glucosamine 1-phosphate from alpha-D-glucosamine 6-phosphate (route I)
Step 1 of 2: glucosamine-phosphate N-acetyltransferase (EC 2.3.1.4). Genes: T551_03397 (A0A0W4ZEX9)
  D-glucosamine 6-phosphate + acetyl-CoA = N-acetyl-D-glucosamine 6-phosphate + CoA + H(+) [RHEA:10292]
Step 2 of 2: phosphoacetylglucosamine mutase (EC 5.4.2.3). Genes: T551_02223 (A0A0W4ZMK2)
  N-acetyl-alpha-D-glucosamine 1-phosphate = N-acetyl-D-glucosamine 6-phosphate [RHEA:23804]

Sub-pathway: alpha-D-glucosamine 6-phosphate from D-fructose 6-phosphate
Step 1 of 1: glutamine--fructose-6-phosphate transaminase (isomerizing) (EC 2.6.1.16). Genes: T551_00817 (A0A0W4ZUS6)
  D-fructose 6-phosphate + L-glutamine = D-glucosamine 6-phosphate + L-glutamate [RHEA:13237]
